Leptin-insulin signaling overlap
Organism: Equus caballus. WikiPathways WP3935.
This pathway was inferred from Mus musculus pathway "Leptin Insulin Overlap", WP578 revision, with a 95.0% conversion rate.
Classified as: insulin signaling pathway; leptin system pathway

Overlap of cellular insulin and leptin signaling.

Proteins on this pathway have targeted assays available via the CPTAC Assay Portal.

Interactions (the order is not curated; it follows the arrows of the diagram):
1. PIP2 -> PIP3
2. PIP3 -> PDPK1
3. PDPK1 -> AKT1
4. PDPK1 -> DGKZ
5. (SOCS3, SOCS2, SOCS1) -| (STAT3, JAK2)
6. (STAT3, JAK2) -> STAT3
7. JAK2 -> JAK2
8. (PIK3R3, PIK3CG) -> PIK3CG

Also drawn, without a connecting line: INS; LEP; INSR; LEPR; IRS1; IRS2; Irs3; IRS4; PIK3CG; PIK3R3

Genes and proteins (18): JAK2, PDPK1, LEPR, SOCS3, STAT3, PIK3R3, AKT1, SOCS2, PIK3CG, INSR, SOCS1, INS, DGKZ, LEP, IRS1, IRS2, IRS3, IRS4

Metabolites: PIP2, PIP3

Diagram labels: IRS; PI3K
References:
- Banks AS et al. (2000) Activation of downstream signals by the long form of the leptin receptor. J Biol Chem. PMID 10799542